Organism: Labrenzia CP4, genome GCF_001579905.1 (Alphaproteobacteria); 1 of 7 orthologous groups of one pathway present.

- DotG, Type IVB secretion/DNA transfer system protein DotG/IcmE, contains pentapeptide repeats (COG1357): ACP90_RS02375 (WP_062486525.1, 276 aa), ACP90_RS18950 (WP_062489338.1, 329 aa)
Not found in this genome: DotC (COG6034), DotD (COG6035), DotE (COG6036), DotF (COG6037), DotH (COG6038), DotN (COG6039)

Pathway or system: Type IVB secretion/DNA transfer system.
